Protein translocation > chloroplast > thylakoid membrane Tat translocation system
Secale cereale, MapMan bin assignment (PLAZA 5.0)

Identifier: 23.1.6
Parent bin: Protein translocation > chloroplast
Child terms with annotated genes: Protein translocation > chloroplast > thylakoid membrane Tat translocation system > component cpTatC (1); Protein translocation > chloroplast > thylakoid membrane Tat translocation system > component Tha4 (2); Protein translocation > chloroplast > thylakoid membrane Tat translocation system > component HCF106 (1)

Protein translocation > chloroplast > thylakoid membrane Tat translocation system > component cpTatC (1):
GWHGASIY014945

Protein translocation > chloroplast > thylakoid membrane Tat translocation system > component Tha4 (2):
- GWHGASIY001758
- GWHGASIY028146

Protein translocation > chloroplast > thylakoid membrane Tat translocation system > component HCF106 (1):
- GWHGASIY039807
